NAD(+) biosynthesis in Anoxybacteroides tepidamans

Class: Cofactor biosynthesis. Proteins placed by automatic annotation (unreviewed entries).

Sub-pathway: iminoaspartate from L-aspartate (oxidase route)
Step 1 of 1: L-aspartate oxidase (EC 1.4.3.16). Genes: HNQ34_003533 (A0A7W8ITB9)
  L-aspartate + O2 = iminosuccinate + H2O2 [RHEA:25876]

Sub-pathway: nicotinate D-ribonucleotide from nicotinate
Step 1 of 1: nicotinate phosphoribosyltransferase (EC 6.3.4.21); nicotinate-nucleotide diphosphorylase (carboxylating) (EC 2.4.2.19). Genes: HNQ34_001554 (A0A7W8IRF8)
  5-phospho-alpha-D-ribose 1-diphosphate + nicotinate + ATP + H2O = nicotinate beta-D-ribonucleotide + ADP + phosphate + diphosphate [RHEA:36163]
  nicotinate beta-D-ribonucleotide + CO2 + diphosphate = quinolinate + 5-phospho-alpha-D-ribose 1-diphosphate + 2 H(+) [RHEA:12733]

Sub-pathway: quinolinate from iminoaspartate
Step 1 of 1: quinolinate synthase (EC 2.5.1.72). Genes: nadA (HNQ34_001043, A0A7W8MV60)
  iminosuccinate + dihydroxyacetone phosphate = quinolinate + phosphate + 2 H2O + H(+) [RHEA:25888]

Sub-pathway: nicotinate D-ribonucleotide from quinolinate
Step 1 of 1: nicotinate-nucleotide diphosphorylase (carboxylating) (EC 2.4.2.19). Genes: HNQ34_003532 (A0A7W8IVC0)
  nicotinate beta-D-ribonucleotide + CO2 + diphosphate = quinolinate + 5-phospho-alpha-D-ribose 1-diphosphate + 2 H(+) [RHEA:12733]

Sub-pathway: deamido-NAD(+) from nicotinate D-ribonucleotide
Step 1 of 1: nicotinate-nucleotide adenylyltransferase (EC 2.7.7.18). Genes: nadD (HNQ34_001881, A0A7W8IQI1)
  nicotinate beta-D-ribonucleotide + ATP + H(+) = deamido-NAD(+) + diphosphate [RHEA:22860]

Sub-pathway: NAD(+) from deamido-NAD(+) (ammonia route)
Step 1 of 1: NAD(+) synthase (EC 6.3.1.5). Genes: nadE (HNQ34_001040, A0A7W8INR9)
  deamido-NAD(+) + NH4(+) + ATP = AMP + diphosphate + NAD(+) + H(+) [RHEA:21188]
